Organism: Rattus norvegicus (translated from human by orthology)
Evidence: text mining, prediction, high-throughput screens or automatic expansion of pathway diagrams; not curated as such by hand

Text-mined or predicted regulation:
Figla induces transcription of [this gene product] [GEREDB; PMID 12468641]
Transcription factors without a cited paper, each regulates transcription of [this gene product]: Egr1, Hnf4a [PAZAR, DoRothEA confidence D]

Target: A6I072
Identifier: A6I072